Clusters of the STRING functional association network
Organism: Streptomyces hygroscopicus subsp. hygroscopicus

BB2672 superfamily, and Cytosine transport: SHXM_01318, SHXM_01317, SHXM_01316, SHXM_01315, SHXM_01314
Mixed, incl. Transcription regulator Rrf2-type, conserved site, and Cupin 2, conserved barrel: SHXM_02232, SHXM_00683, SHXM_00684, SHXM_00685, SHXM_00686
Mostly uncharacterized, incl. Domain of unknown function DUF1330, and Pentapeptide repeats (8 copies): SHXM_02049, SHXM_02050, GCA_001553435_00368, SHXM_06441, SHXM_06442, GCA_001553435_05456, GCA_001553435_06213, GCA_001553435_06214, GCA_001553435_06215, GCA_001553435_06511, GCA_001553435_06512, GCA_001553435_07207, GCA_001553435_07208, GCA_001553435_07289, GCA_001553435_07290, GCA_001553435_07502
Mixed, incl. Flavin reductase like domain, and Haloacid dehalogenase-like hydrolase: SHXM_02049, SHXM_02050, GCA_001553435_00368, GCA_001553435_05456, GCA_001553435_06213, GCA_001553435_06214, GCA_001553435_06215, GCA_001553435_07207, GCA_001553435_07208, GCA_001553435_07502
Mixed, incl. NUDIX domain: GCA_001553435_06213, GCA_001553435_06214, GCA_001553435_06215, GCA_001553435_07207, GCA_001553435_07208
Mixed, incl. Domain of unknown function DUF1330, and Pentapeptide repeats (8 copies): SHXM_06441, SHXM_06442, GCA_001553435_06511, GCA_001553435_06512, GCA_001553435_07289, GCA_001553435_07290
Mostly uncharacterized, incl. Fatty acid desaturase, and DNA-sulfur modification-associated: SHXM_06404, SHXM_06405, SHXM_06406, GCA_001553435_03623, GCA_001553435_03625, GCA_001553435_03626, GCA_001553435_03627, GCA_001553435_03708, GCA_001553435_03709, GCA_001553435_03710, GCA_001553435_03711, GCA_001553435_03713, GCA_001553435_03714, GCA_001553435_03716, GCA_001553435_03717, GCA_001553435_03718, GCA_001553435_03719, GCA_001553435_03720, GCA_001553435_03721, SHXM_09526, SHXM_08853, SHXM_08855, GCA_001553435_07542, GCA_001553435_07543, GCA_001553435_07546, SHXM_00845, GCA_001553435_08180, GCA_001553435_08181, GCA_001553435_08183, GCA_001553435_08186
Mixed, incl. DNA-sulfur modification-associated, and P-loop containing region of AAA domain: GCA_001553435_03708, GCA_001553435_03709, GCA_001553435_03710, GCA_001553435_03711, GCA_001553435_03713, GCA_001553435_03714, GCA_001553435_03716, GCA_001553435_03717, GCA_001553435_03718, GCA_001553435_03719, GCA_001553435_03720, GCA_001553435_03721, GCA_001553435_07542, GCA_001553435_07543, GCA_001553435_07546, SHXM_00845
Mixed, incl. P-loop containing region of AAA domain, and PLD-like domain: GCA_001553435_03708, GCA_001553435_03709, GCA_001553435_03710, GCA_001553435_03711, GCA_001553435_03713, GCA_001553435_03717, GCA_001553435_03718, GCA_001553435_03719, GCA_001553435_03720, GCA_001553435_03721
Mixed, incl. DNA-sulfur modification-associated, and P-loop containing region of AAA domain: GCA_001553435_03717, GCA_001553435_03718, GCA_001553435_03719, GCA_001553435_03720, GCA_001553435_03721
Mixed, incl. Fatty acid desaturase, and Tetracyclin repressor-like MT0489/Rv0472c, C-terminal domain: SHXM_06404, SHXM_06405, SHXM_06406, SHXM_09526, SHXM_08853, SHXM_08855
Mixed, incl. Iron-sulfur cluster assembly, and Ergothioneine metabolic process: SHXM_01383, SHXM_01384, SHXM_01385, SHXM_06253, GCA_001553435_01250, SHXM_06255, SHXM_09324, SHXM_09326, GCA_001553435_01587, SHXM_03430, GCA_001553435_03378, SHXM_03471, SHXM_03472, SHXM_03473, SHXM_03474, SHXM_03475, SHXM_03477, SHXM_03478, SHXM_03479, SHXM_03480, SHXM_03481, SHXM_03789, GCA_001553435_03766, GCA_001553435_03767, GCA_001553435_03768, GCA_001553435_03769, GCA_001553435_03770, GCA_001553435_03771, GCA_001553435_03772, GCA_001553435_03773, GCA_001553435_03774, GCA_001553435_03775, GCA_001553435_04273, GCA_001553435_04274, GCA_001553435_04275, SHXM_03702, SHXM_03687, SHXM_00563, egtD, egtC, egtB, egtA, SHXM_08568
Mixed, incl. Iron-sulfur cluster assembly, and Ergothioneine metabolic process: SHXM_01383, SHXM_01384, SHXM_01385, GCA_001553435_01587, SHXM_03430, GCA_001553435_03378, SHXM_03471, SHXM_03472, SHXM_03473, SHXM_03474, SHXM_03475, SHXM_03477, SHXM_03478, SHXM_03479, SHXM_03480, SHXM_03481, SHXM_03789, GCA_001553435_03766, GCA_001553435_03767, GCA_001553435_03768, GCA_001553435_03769, GCA_001553435_03770, GCA_001553435_03771, GCA_001553435_03772, GCA_001553435_03773, GCA_001553435_03774, GCA_001553435_03775, GCA_001553435_04273, GCA_001553435_04274, GCA_001553435_04275, SHXM_03702, SHXM_03687, SHXM_00563, egtD, egtC, egtB, egtA, SHXM_08568
Mixed, incl. Ergothioneine metabolic process, and Iron-sulfur cluster assembly: SHXM_01383, SHXM_01384, SHXM_01385, GCA_001553435_01587, SHXM_03430, GCA_001553435_03378, SHXM_03471, SHXM_03472, SHXM_03473, SHXM_03474, SHXM_03475, SHXM_03477, SHXM_03478, SHXM_03479, SHXM_03480, SHXM_03481, SHXM_03789, GCA_001553435_03766, SHXM_03702, SHXM_03687, SHXM_00563, egtD, egtC, egtB, egtA, SHXM_08568
Mixed, incl. Aminotransferase class V domain, and Iron-sulfur cluster assembly: GCA_001553435_01587, SHXM_03430, GCA_001553435_03378, SHXM_03471, SHXM_03472, SHXM_03473, SHXM_03474, SHXM_03475, SHXM_03477, SHXM_03478, SHXM_03479, SHXM_03480, SHXM_03481, SHXM_03789, GCA_001553435_03766, SHXM_03687, SHXM_00563
Mixed, incl. Iron-sulfur cluster assembly, and Cysteine desulfurase: GCA_001553435_03378, SHXM_03471, SHXM_03472, SHXM_03473, SHXM_03474, SHXM_03475, SHXM_03477, SHXM_03478, SHXM_03479, SHXM_03480, SHXM_03481
Iron-sulfur cluster assembly, and Cysteine desulfurase: SHXM_03472, SHXM_03473, SHXM_03474, SHXM_03475, SHXM_03477
Mixed, incl. Acyl carrier activity, and DIM/DIP cell wall layer assembly: GCA_001553435_01848, GCA_001553435_01849, GCA_001553435_01850, GCA_001553435_01851, GCA_001553435_01852, GCA_001553435_01853, GCA_001553435_01854, GCA_001553435_01855, GCA_001553435_01856, GCA_001553435_01857, GCA_001553435_01859
Aminotransferase class V domain, and L-ascorbic acid binding: GCA_001553435_01587, SHXM_03430, SHXM_03789, GCA_001553435_03766, SHXM_03687, SHXM_00563
Ergothioneine metabolic process: SHXM_01385, egtD, egtC, egtB, egtA
Mixed, incl. DIM/DIP cell wall layer assembly, and Farnesyl diphosphate metabolic process: GCA_001553435_01848, GCA_001553435_01850, GCA_001553435_01851, GCA_001553435_01854, GCA_001553435_01855
Mixed, incl. Regulation of protein kinase A signaling, and Exonuclease domain in DNA-polymerase alpha and epsilon chain, ribonuclease T and other exonucleases: GCA_001553435_03767, GCA_001553435_03768, GCA_001553435_03769, GCA_001553435_03770, GCA_001553435_03771
Mixed, incl. Protein of unknown function DUF1684, and Methyltransferase Ppm1/Ppm2/Tcmp: SHXM_06253, GCA_001553435_01250, SHXM_06255, SHXM_09324, SHXM_09326
Mostly uncharacterized, incl. Bifunctional DNA primase/polymerase, N-terminal, and Sporulation: SHXM_01117, SHXM_06775, SHXM_06892, SHXM_06919, SHXM_06920, GCA_001553435_01083, SHXM_06121, SHXM_06204, SHXM_06353, SHXM_05542, SHXM_05541, SHXM_05540, SHXM_05486, SHXM_05477, SHXM_04310, SHXM_04309, SHXM_04307, SHXM_04306, SHXM_04304, SHXM_04247, SHXM_03362, SHXM_07311, SHXM_03814, SHXM_05002, SHXM_05001, SHXM_05000, SHXM_04999, GCA_001553435_04058, SHXM_04667, SHXM_08376, SHXM_03965, SHXM_03946, SHXM_03612, SHXM_03611, GCA_001553435_05601, SHXM_03609, SHXM_04729, SHXM_04731, SHXM_04732, whiB-6, SHXM_04842, SHXM_04947, SHXM_05402, SHXM_04421, SHXM_04433, SHXM_08870, SHXM_05915, SHXM_05920, SHXM_07153, SHXM_07148, SHXM_07147, SHXM_05821, SHXM_02626, SHXM_03729, GCA_001553435_07774, SHXM_08566, SHXM_01974, GCA_001553435_08179
Mixed, incl. Bifunctional DNA primase/polymerase, N-terminal, and Sporulation: SHXM_01117, SHXM_06775, SHXM_06892, SHXM_06919, SHXM_06920, GCA_001553435_01083, SHXM_06121, SHXM_06204, SHXM_06353, SHXM_05542, SHXM_05541, SHXM_05540, SHXM_05486, SHXM_05477, SHXM_04247, SHXM_03362, SHXM_07311, SHXM_03814, SHXM_05002, SHXM_05001, SHXM_05000, SHXM_04999, GCA_001553435_04058, SHXM_04667, SHXM_08376, SHXM_03965, SHXM_03946, SHXM_03612, SHXM_03611, GCA_001553435_05601, SHXM_03609, SHXM_04729, SHXM_04731, SHXM_04732, whiB-6, SHXM_04842, SHXM_04947, SHXM_05402, SHXM_04421, SHXM_04433, SHXM_08870, SHXM_05915, SHXM_05920, SHXM_07153, SHXM_07148, SHXM_07147, SHXM_05821, SHXM_02626, SHXM_03729, GCA_001553435_07774, SHXM_08566, SHXM_01974, GCA_001553435_08179
Mixed, incl. Bifunctional DNA primase/polymerase, N-terminal, and Sporulation: SHXM_01117, SHXM_06775, SHXM_06892, SHXM_06919, SHXM_06920, GCA_001553435_01083, SHXM_06121, SHXM_06204, SHXM_06353, SHXM_05542, SHXM_05541, SHXM_05540, SHXM_05486, SHXM_05477, SHXM_04247, SHXM_03362, SHXM_07311, SHXM_03814, SHXM_05002, SHXM_05001, SHXM_05000, SHXM_04999, GCA_001553435_04058, SHXM_04667, SHXM_08376, SHXM_03965, SHXM_03946, SHXM_03612, SHXM_03611, GCA_001553435_05601, SHXM_03609, SHXM_04842, SHXM_04947, SHXM_05402, SHXM_04421, SHXM_04433, SHXM_08870, SHXM_05920, SHXM_07153, SHXM_07148, SHXM_07147, SHXM_05821, SHXM_02626, SHXM_03729, GCA_001553435_07774, SHXM_08566, SHXM_01974, GCA_001553435_08179
Mostly uncharacterized, incl. Bifunctional DNA primase/polymerase, N-terminal, and N-acetylmuramoyl-L-alanine amidase domain: SHXM_01117, SHXM_06775, SHXM_06892, SHXM_06919, SHXM_06920, GCA_001553435_01083, SHXM_06121, SHXM_06204, SHXM_06353, SHXM_05542, SHXM_05541, SHXM_05540, SHXM_05486, SHXM_05477, SHXM_04247, SHXM_07311, SHXM_03814, SHXM_05002, SHXM_05001, SHXM_05000, GCA_001553435_04058, SHXM_04667, SHXM_08376, SHXM_03965, SHXM_03946, SHXM_04842, SHXM_04947, SHXM_05402, SHXM_04421, SHXM_04433, SHXM_08870, SHXM_05920, SHXM_07153, SHXM_07148, SHXM_07147, SHXM_05821, SHXM_02626, SHXM_03729, GCA_001553435_07774, SHXM_08566
Mixed, incl. Bifunctional DNA primase/polymerase, N-terminal, and Sporulation: SHXM_06892, SHXM_06919, SHXM_06920, GCA_001553435_01083, SHXM_06121, SHXM_06204, SHXM_05542, SHXM_05541, SHXM_05540, SHXM_05486, SHXM_05477, SHXM_03814, SHXM_04667, SHXM_08376, SHXM_04842, SHXM_04947, SHXM_05402, SHXM_04421, SHXM_04433, SHXM_08870, SHXM_05920, SHXM_07153, SHXM_07148, SHXM_07147, SHXM_05821, SHXM_02626, SHXM_03729, GCA_001553435_07774, SHXM_08566
Mostly uncharacterized, incl. Toxin biosynthetic process, and Protein of unknown function DUF6049: SHXM_06919, SHXM_06920, GCA_001553435_01083, SHXM_06121, SHXM_06204, SHXM_05542, SHXM_05541, SHXM_05540, SHXM_05486, SHXM_04947, SHXM_04433, SHXM_08870, SHXM_05920, SHXM_07153, SHXM_07148, SHXM_05821, SHXM_02626, GCA_001553435_07774, SHXM_08566
Mostly uncharacterized, incl. Protein of unknown function DUF6049, and Mycolic acid cyclopropane synthetase: SHXM_06919, SHXM_06920, SHXM_06121, SHXM_06204, SHXM_05486, SHXM_04433, SHXM_05920, SHXM_07153, SHXM_07148, SHXM_05821, SHXM_02626, GCA_001553435_07774, SHXM_08566
Mixed, incl. Protein of unknown function DUF6049, and Mycolic acid cyclopropane synthetase: SHXM_06121, SHXM_05486, SHXM_05920, SHXM_07153, SHXM_05821
Mixed, incl. Primosome complex, and Localization within membrane: SHXM_06919, SHXM_06920, SHXM_06204, SHXM_07148, GCA_001553435_07774
Mixed, incl. Domain of unknown function DUF2581, and Bifunctional DNA primase/polymerase, N-terminal: SHXM_06892, SHXM_05477, SHXM_04667, SHXM_04842, SHXM_07147, SHXM_03729
Mixed, incl. N-acetylmuramoyl-L-alanine amidase domain, and SHOCT domain: SHXM_01117, SHXM_06775, SHXM_06353, SHXM_04247, SHXM_07311, SHXM_03965, SHXM_03946
Mixed, incl. Protein-disulfide reductase (NAD(P)) activity, and Nucleotide-diphospho-sugar transferases: SHXM_04729, SHXM_04731, SHXM_04732, whiB-6, SHXM_05915
GTP-binding protein Era, and Bacterial phospholipase C, C-terminal domain: SHXM_04310, SHXM_04309, SHXM_04307, SHXM_04306, SHXM_04304
Mostly uncharacterized, incl. AAA-like domain, and Transglycosylase SLT domain: SHXM_05433, GCA_001553435_03208, SHXM_09628, GCA_001553435_06740, SHXM_05830, SHXM_05831, SHXM_05832, GCA_001553435_06744, SHXM_05834, SHXM_05835, SHXM_05836, GCA_001553435_06810, GCA_001553435_08164
Mixed, incl. AAA-like domain, and Protein secretion: GCA_001553435_06740, SHXM_05830, SHXM_05831, SHXM_05832, GCA_001553435_06744
Mixed, incl. Catalytic activity, acting on a glycoprotein, and Bacterial chemotaxis: SHXM_05433, GCA_001553435_03208, SHXM_09628, GCA_001553435_06810, GCA_001553435_08164
Mixed, incl. MDMPI C-terminal, and NACHT nucleoside triphosphatase: SHXM_05565, SHXM_08473, SHXM_05904, SHXM_05827, SHXM_05828
